Cyanoamino acid metabolism - Oceanobacillus oncorhynchi
KEGG pathway oon00460
Organism: Oceanobacillus oncorhynchi (Prokaryotes > Bacteria > Bacilli > Oceanobacillus)
Genes are placed on KEGG's reference pathway by orthology. The organism may not use every step.
Class: Metabolism > Metabolism of other amino acids

Reactions
* L-Asparagine => L-Aspartate. L-Asparagine + H2O <=> L-Aspartate + Ammonia (R00485, EC 3.5.1.1). Catalysed by L-asparaginase: NP440_12185.
* 3-Cyano-L-alanine => gamma-Glutamyl-beta-cyanoalanine. 3-Cyano-L-alanine + L-Glutamate <=> gamma-Glutamyl-beta-cyanoalanine + H2O (R03970, EC 2.3.2.2). Catalysed by gamma-glutamyltranspeptidase / glutathione hydrolase: NP440_18260.
* 3-Aminopropiononitrile => gamma-Glutamyl-beta-aminopropiononitrile. 3-Aminopropiononitrile + L-Glutamate <=> gamma-Glutamyl-beta-aminopropiononitrile + H2O (R03971, EC 2.3.2.2). Catalysed by gamma-glutamyltranspeptidase / glutathione hydrolase: NP440_18260.
* Glycine <=> L-Serine. 5,10-Methylenetetrahydrofolate + Glycine + H2O <=> Tetrahydrofolate + L-Serine (R00945, EC 2.1.2.1). Catalysed by glycine hydroxymethyltransferase: NP440_20210.
